Propanoate degradation in Alysiella crassa

Class: Organic acid metabolism. Proteins placed by automatic annotation (unreviewed entries).

Member: aconitate hydratase (EC 4.2.1.3); 2-methylisocitrate dehydratase (EC 4.2.1.99). Genes: acnB (NCTC10283_02098, A0A376BUN2)
  citrate = D-threo-isocitrate [RHEA:10336]
  (2S,3R)-3-hydroxybutane-1,2,3-tricarboxylate = 2-methyl-cis-aconitate + H2O [RHEA:17941]
Member: methylisocitrate lyase (EC 4.1.3.30). Genes: prpB (NCTC10283_00480, A0A376BL09)
  (2S,3R)-3-hydroxybutane-1,2,3-tricarboxylate = pyruvate + succinate [RHEA:16809]
